Set: LEUCINE_RICH_REPEAT_KINASE_IV_PPC:1.13.2
Species: Gossypium arboreum
Database: PlantGSEA
Description: PPC:1.13.2 Leucine Rich Repeat Kinase IV

Genes (5):
- Cotton_A_01379
- Cotton_A_37667
- Cotton_A_09921
- Cotton_A_24394
- Cotton_A_07095
